Organism: Lacicoccus alkaliphilus DSM 16010. Proteins placed by automatic annotation (unreviewed entries).

Sub-pathway: CDP-diacylglycerol from sn-glycerol 3-phosphate
Step 3 of 3: phosphatidate cytidylyltransferase (EC 2.7.7.41). Genes: SAMN02745189_00691 (A0A1M7C5W5)
  a 1,2-diacyl-sn-glycero-3-phosphate + CTP + H(+) = a CDP-1,2-diacyl-sn-glycerol + diphosphate [RHEA:16229]

Pathway: CDP-diacylglycerol biosynthesis (phospholipid metabolism) in Lacicoccus alkaliphilus DSM 16010.
